Aromatic amino acid biosynthesis in Akkermansia muciniphila ATCC BAA-835

Genome GCF_000020225.1 (Verrucomicrobiota); 17 of 23 orthologous groups present.

- AroG1, 3-deoxy-D-arabino-heptulosonate 7-phosphate (DAHP) synthase (COG0722; EC 2.5.1.54): AMUC_RS04020 (WP_012419795.1, 355 aa)
- AroB, 3-dehydroquinate synthetase (COG0337; EC 4.2.3.4): AMUC_RS03645 (WP_012419723.1, 387 aa), AMUC_RS06500 (WP_012420258.1, 370 aa)
- AroD, 3-dehydroquinate dehydratase (COG0710; EC 4.2.1.10): AMUC_RS08005 (WP_012420532.1, 235 aa)
- AroE, Shikimate 5-dehydrogenase (COG0169; EC 1.1.1.25): AMUC_RS10530 (WP_012420998.1, 310 aa)
- AroK, Shikimate kinase (COG0703; EC 2.7.1.71): AMUC_RS01540 (WP_012419328.1, 184 aa)
- AroA, 5-enolpyruvylshikimate-3-phosphate synthase (COG0128; EC 2.5.1.19): AMUC_RS10110 (WP_012420922.1, 435 aa)
- AroC, Chorismate synthase (COG0082; EC 4.2.3.5): AMUC_RS10130 (WP_012420925.1, 361 aa)
- PheA, Chorismate mutase (COG1605; EC 5.4.99.5): AMUC_RS00055 (WP_012419071.1, 385 aa)
- PheA2, Prephenate dehydratase (COG0077; EC 4.2.1.51): AMUC_RS00055 (WP_012419071.1, 385 aa)
- TyrA, Prephenate dehydrogenase (COG0287; EC 1.3.1.12): AMUC_RS01885 (WP_012419391.1, 295 aa)
- TrpE, Anthranilate/para-aminobenzoate synthases component I (COG0147): AMUC_RS08190 (WP_012420567.1, 463 aa), AMUC_RS10405 (WP_012420976.1, 338 aa)
- PabA, Anthranilate/para-aminobenzoate synthase component II (glutamine amidotransferase) (COG0512): AMUC_RS08195 (WP_012420568.1, 530 aa), AMUC_RS10410 (WP_012420977.1, 205 aa)
- TrpD, Anthranilate phosphoribosyltransferase glycosyltransferase domain (COG0547; EC 2.4.2.18): AMUC_RS08195 (WP_012420568.1, 530 aa)
- TrpF, Phosphoribosylanthranilate isomerase (COG0135; EC 5.3.1.24): AMUC_RS08205 (WP_012420570.1, 215 aa)
- TrpC, Indole-3-glycerol phosphate synthase (COG0134; EC 4.1.1.48): AMUC_RS03025 (WP_012419605.1, 261 aa), AMUC_RS08200 (WP_012420569.1, 261 aa)
- TrpA, Tryptophan synthase alpha chain (COG0159; EC 4.2.1.20): AMUC_RS08215 (WP_012420572.1, 262 aa)
- TrpB, Tryptophan synthase beta chain (COG0133; EC 4.2.1.20): AMUC_RS08210 (WP_012420571.1, 390 aa), AMUC_RS09075 (WP_012420733.1, 407 aa)
Not found in this genome: AroGA (COG2876), AroG2 (COG3200), AroQ (COG0757), AroK2 (COG1685), AroH (COG4401), TrpB2 (COG1350)
